Lysine degradation - Lactobacillus mulieris
KEGG pathway lmul00310
Organism: Lactobacillus mulieris (Prokaryotes > Bacteria > Bacilli > Lactobacillus)
Genes are placed on KEGG's reference pathway by orthology. The organism may not use every step.
Only part of this genome's gene assignments is listed here.
Class: Metabolism > Amino acid metabolism

[Reactions]
  Acetoacetyl-CoA => Acetyl-CoA. 2 Acetyl-CoA <=> CoA + Acetoacetyl-CoA (R00238, EC 2.3.1.9). Catalysed by acetyl-CoA C-acetyltransferase: PUW59_06985.
